A KEGG organism pathway
Organism: Mycolicibacterium fallax (Prokaryotes > Bacteria > Actinomycetota > Mycolicibacterium)
The steps and any description are KEGG's general ones. This genome's genes are matched to them by orthology.

Genes:
  trpE (MFAL_07190): anthranilate synthase component 1 [K01657; EC 4.1.3.27]
  aroG (MFAL_12450): phospho-2-dehydro-3-deoxyheptonate aldolase AroG [K01626; EC 2.5.1.54]
  MFAL_05970: DNA-binding response regulator [K07667]
  MFAL_20320: glutamate decarboxylase [K01580; EC 4.1.1.15]
  MFAL_25900: ABC transporter substrate-binding protein [K02055]
  MFAL_25880: ABC transporter permease [K02053]
  MFAL_25890: ABC transporter permease [K02054]
  MFAL_25870: ABC transporter ATP-binding protein [K02052]
  MFAL_07900: branched chain amino acid ABC transporter substrate-binding protein [K01999]
  MFAL_07910: branched-chain amino acid ABC transporter permease [K01997]
  MFAL_07920: branched-chain amino acid ABC transporter permease [K01998]
  MFAL_07930: ABC transporter ATP-binding protein [K01995]
  MFAL_07940: ABC transporter ATP-binding protein [K01996]
  MFAL_00700: acyl-CoA synthetase [K01897; EC 6.2.1.3]
  fadD15 (MFAL_12610): long-chain-fatty-acid--CoA ligase FadD15 [K01897; EC 6.2.1.3]
  MFAL_24760: AMP-dependent ligase [K01897; EC 6.2.1.3]
  MFAL_34550: hypothetical protein [K01897; EC 6.2.1.3]
  crp (MFAL_26520): CRP-like cAMP-activated global transcriptional regulator [K10914]
  MFAL_31350: Crp/Fnr family transcriptional regulator [K10914]
  ribD (MFAL_06020): bifunctional diaminohydroxyphosphoribosylaminopyrimidine deaminase/5-amino-6-(5-phosphoribosylamino)uracil reductase [K11752; EC 3.5.4.26, 1.1.1.193]
  MFAL_05340: hypothetical protein [K02035]
  MFAL_27320: hypothetical protein [K03217]
  secE (MFAL_21720): protein translocase subunit SecE [K03073]
  MFAL_06180: putative protein-export membrane protein SecG [K03075]
  secY (MFAL_20860): protein translocase subunit SecY [K03076]
  yajC (MFAL_05310): preprotein translocase subunit YajC [K03210]
  secA2 (MFAL_10900): protein translocase subunit SecA 2 [K03070; EC 7.4.2.8]
  secA1 (MFAL_18980): protein translocase subunit SecA 1 [K03070; EC 7.4.2.8]
  ftsY (MFAL_02480): signal recognition particle receptor FtsY [K03110]
  ffh (MFAL_02540): signal recognition particle protein [K03106; EC 3.6.5.4]

This pathway is Quorum sensing - Mycolicibacterium fallax.
KEGG pathway mfx02024
Class: Cellular Processes > Cellular community - prokaryotes

Quorum sensing (QS) is a regulatory system that allows bacteria to share information about cell density and adjust gene expression accordingly. All QS bacteria produce and release chemical signal molecules called autoinducers (AIs) that increase in concentration as a function of cell density. The most commonly studied AIs belong to one of the following three categories: acylated homoserine lactones, also referred to as AI-1, used by Gram-negative bacteria; peptide signals, used by Gram-positive bacteria; and AI-2, used by both Gram-negative and Gram-positive bacteria. QS can be divided into at least 4 steps: production of AIs by the bacterial cell; release of AIs, either actively or passively, into the surrounding environment; recognition of AIs by specific receptors; and leading to changes in gene regulation once they exceed a threshold concentration. The processes controlled by QS include virulence, competence, conjugation, antibiotic production, motility, sporulation, and biofilm formation.
